EMBL GEMs Lactobacillus nasuensis JCM 17158: Nucleotide Salvage Pathway
Organism: Lactobacillus nasuensis JCM 17158
79 reactions and 35 genes.
The model file names no subsystems; reactions are grouped by the subsystem or pathway that their identifiers have in BiGG, VMH, KEGG or MetaCyc, so a group may be only a fragment of its pathway.

1. 2',3'-cyclic-nucleotide phosphodiesterase (UMP) (periplasm) (23PDE2pp), EC 3.1.4.16
   2',3'-Cyclic UMP + H2O -> 3'-UMP + H+  (periplasm)
   Genes: WP_056950498.1

2. 3'-nucleotidase (UMP) (periplasm) (3NTD2pp), EC 3.1.3.6
   3'-UMP + H2O -> Phosphate + Uridine  (periplasm)
   Genes: WP_056950498.1

3. 2',3'-cyclic-nucleotide phosphodiesterase (CMP) (periplasm) (23PDE4pp), EC 3.1.4.16
   2',3'-Cyclic CMP + H2O -> 3'-cmp + H+  (periplasm)
   Genes: WP_056950498.1

4. 3'-nucleotidase (CMP) (periplasm) (3NTD4pp), EC 3.1.3.6
   3'-cmp + H2O -> Cytidine + Phosphate  (periplasm)
   Genes: WP_056950498.1

5. 2',3'-cyclic-nucleotide phosphodiesterase (AMP) (periplasm) (23PDE7pp), EC 3.1.4.16
   2',3'-Cyclic AMP + H2O -> 3'-AMP + H+  (periplasm)
   Genes: WP_056950498.1

6. 3'-nucleotidase (AMP) (periplasm) (3NTD7pp), EC 3.1.3.6
   3'-AMP + H2O -> Adenosine + Phosphate  (periplasm)
   Genes: WP_056950498.1

7. Adenylate kinase (ADK1), EC 2.7.4.3
   AMP + ATP <-> 2 ADP  (cytosol)
   Genes: WP_054722431.1

8. Cytosine deaminase (CSND), EC 3.5.4.1
   Cytosine + H+ + H2O -> Ammonium + Uracil  (cytosol)
   Genes: WP_056951998.1

9. Deoxyuridine phosphorylase (DURIPP), EC 2.4.2.4
   Deoxyuridine + Phosphate <-> 2-Deoxy-D-ribose 1-phosphate + Uracil  (cytosol)
   Genes: WP_056951588.1

10. Purine-nucleoside phosphorylase (Deoxyadenosine) (PUNP2), EC 2.4.2.1
   Deoxyadenosine + Phosphate <-> 2-Deoxy-D-ribose 1-phosphate + Adenine  (cytosol)
   Genes: WP_054723266.1

11. Purine-nucleoside phosphorylase (Deoxyguanosine) (PUNP4), EC 2.4.2.4
   Deoxyguanosine + Phosphate <-> 2-Deoxy-D-ribose 1-phosphate + Guanine  (cytosol)
   Genes: WP_054723266.1

12. Purine-nucleoside phosphorylase (Deoxyinosine) (PUNP6), EC 2.4.2.4
   Deoxyinosine + Phosphate <-> 2-Deoxy-D-ribose 1-phosphate + Hypoxanthine  (cytosol)
   Genes: WP_054723266.1

13. Thymidine phosphorylase (TMDPP), EC 2.4.2.4
   Phosphate + Thymidine <-> 2-Deoxy-D-ribose 1-phosphate + Thymine  (cytosol)
   Genes: WP_056951588.1

14. Hypoxanthine phosphoribosyltransferase (Hypoxanthine) (HXPRT), EC 2.4.2.8
   Hypoxanthine + 5-Phospho-alpha-D-ribose 1-diphosphate -> IMP + Diphosphate  (cytosol)
   Genes: WP_054723500.1

15. 5'-nucleotidase (IMP) (NTD11), EC 3.1.3.5
   H2O + IMP -> Inosine + Phosphate  (cytosol)
   Genes: WP_054723382.1

16. Inosine hydrolase (INSH), EC 3.2.2.8
   H2O + Inosine -> Hypoxanthine + D-Ribose  (cytosol)
   Genes: WP_054722277.1

17. Purine-nucleoside phosphorylase (Inosine) (PUNP5), EC 2.4.2.15
   Inosine + Phosphate <-> Hypoxanthine + Alpha-D-Ribose 1-phosphate  (cytosol)
   Genes: WP_054723266.1

18. Purine-nucleoside phosphorylase (Adenosine) (PUNP1), EC 2.4.2.1
   Adenosine + Phosphate <-> Adenine + Alpha-D-Ribose 1-phosphate  (cytosol)
   Genes: WP_054723266.1

19. Adenine phosphoribosyltransferase (ADPT), EC 2.4.2.8
   Adenine + 5-Phospho-alpha-D-ribose 1-diphosphate -> AMP + Diphosphate  (cytosol)
   Genes: WP_054722380.1

20. Purine-nucleoside phosphorylase (Guanosine) (PUNP3), EC 2.4.2.15
   Guanosine + Phosphate <-> Guanine + Alpha-D-Ribose 1-phosphate  (cytosol)
   Genes: WP_054723266.1

21. Guanine phosphoribosyltransferase (GUAPRT), EC 2.4.2.8
   Guanine + 5-Phospho-alpha-D-ribose 1-diphosphate -> GMP + Diphosphate  (cytosol)
   Genes: WP_054722380.1 or WP_054723500.1

22. Guanylate kinase (GMP:ATP) (GK1), EC 2.7.4.8
   ATP + GMP <-> ADP + GDP  (cytosol)
   Genes: WP_054723741.1 or WP_056951892.1

23. 5'-nucleotidase (GMP) (NTD9), EC 3.1.3.5
   GMP + H2O -> Guanosine + Phosphate  (cytosol)
   Genes: WP_054723382.1 or WP_056950498.1

24. Purine-nucleoside phosphorylase (Xanthosine) (PUNP7), EC 2.4.2.1
   Phosphate + Xanthosine <-> Alpha-D-Ribose 1-phosphate + Xanthine  (cytosol)
   Genes: WP_054723266.1

25. Pyrimidine-nucleoside phosphorylase (uracil) (PYNP2r), EC 2.4.2.3
   Phosphate + Uridine <-> Alpha-D-Ribose 1-phosphate + Uracil  (cytosol)
   Genes: WP_056951588.1

26. Uracil phosphoribosyltransferase (UPPRT), EC 2.4.2.9
   5-Phospho-alpha-D-ribose 1-diphosphate + Uracil -> Diphosphate + UMP  (cytosol)
   Genes: WP_054723439.1 or WP_056950656.1

27. 5'-nucleotidase (UMP) (NTD2), EC 3.1.3.5
   H2O + UMP -> Phosphate + Uridine  (cytosol)
   Genes: WP_054723382.1 or WP_056950498.1 or WP_056951928.1

28. Uridine kinase  ATPUridine (URIK1), EC 2.7.1.48
   ATP + Uridine -> ADP + H+ + UMP  (cytosol)
   Genes: WP_056950396.1

29. UMP kinase (UMPK), EC 2.7.4.4
   ATP + UMP <-> ADP + UDP  (cytosol)
   Genes: WP_054723512.1 or WP_056950719.1

30. Uridine kinase (GTP:Uridine) (URIK2), EC 2.7.1.48
   GTP + Uridine -> GDP + H+ + UMP  (cytosol)
   Genes: WP_056950396.1

31. Xanthine phosphoribosyltransferase (XPPT), EC 2.4.2.8
   5-Phospho-alpha-D-ribose 1-diphosphate + Xanthine -> Diphosphate + Xanthosine 5'-phosphate  (cytosol)
   Genes: WP_054721782.1

32. 5'-nucleotidase (XMP) (NTD10), EC 3.1.3.5
   H2O + Xanthosine 5'-phosphate -> Phosphate + Xanthosine  (cytosol)
   Genes: WP_054723382.1 or WP_056950498.1

33. Xanthosine hydrolase (XTSNH), EC 3.2.2.1
   H2O + Xanthosine -> D-Ribose + Xanthine  (cytosol)
   Genes: WP_054722277.1

34. Cytidylate kinase (CMP) (CYTK1), EC 2.7.4.25
   ATP + CMP <-> ADP + CDP  (cytosol)
   Genes: WP_056950719.1

35. Nucleoside-diphosphate kinase (ATP:CDP) (NDPK3), EC 2.7.4.6
   ATP + CDP <-> ADP + CTP  (cytosol)
   Genes: WP_056950851.1

36. Nucleoside-triphosphatase (CTP) (NTP5), EC 3.6.1.5
   CTP + H2O -> CDP + H+ + Phosphate  (cytosol)
   Genes: WP_054723079.1

37. Ribonucleoside-diphosphate reductase (CDP) (RNDR3), EC 1.17.4.1
   CDP + Reduced thioredoxin -> DCDP + H2O + Oxidized thioredoxin  (cytosol)
   Genes: WP_054723269.1 or (WP_056950666.1 and WP_056950669.1)

38. Cytidylate kinase (dCMP) (CYTK2), EC 2.7.4.25
   ATP + DCMP <-> ADP + DCDP  (cytosol)
   Genes: WP_056950719.1

39. Nucleoside-diphosphate kinase (ATP:dCDP) (NDPK7), EC 2.7.4.6
   ATP + DCDP <-> ADP + DCTP  (cytosol)
   Genes: WP_056950851.1

40. Nucleoside triphosphate pyrophosphorylase (dctp) (NTPP3), EC 3.6.1.65
   DCTP + H2O -> DCMP + H+ + Diphosphate  (cytosol)
   Genes: WP_056952068.1

41. 5'-nucleotidase (dCMP) (NTD3), EC 3.1.3.89
   DCMP + H2O -> Deoxycytidine + Phosphate  (cytosol)
   Genes: WP_056950498.1

42. Deoxycytidine deaminase (DCYTD), EC 3.5.4.5
   Deoxycytidine + H+ + H2O -> Deoxyuridine + Ammonium  (cytosol)
   Genes: WP_054723227.1

43. Deoxyuridine kinase (ATP:Deoxyuridine) (DURIK1), EC 2.7.1.21
   ATP + Deoxyuridine -> ADP + DUMP + H+  (cytosol)
   Genes: WP_054723435.1

44. 5'-nucleotidase (dUMP) (NTD1), EC 3.1.3.89
   DUMP + H2O -> Deoxyuridine + Phosphate  (cytosol)
   Genes: WP_056950498.1 or WP_056951928.1

45. Thymidylate synthase (TMDS), EC 2.1.1.45
   DUMP + 5,10-Methylenetetrahydrofolate -> 7,8-Dihydrofolate + DTMP  (cytosol)
   Genes: WP_056950701.1

46. DTMP kinase (DTMPK), EC 2.7.4.9
   ATP + DTMP <-> ADP + DTDP  (cytosol)
   Genes: WP_056951994.1

47. Nucleoside-diphosphate kinase (ATP:dTDP) (NDPK4), EC 2.7.4.6
   ATP + DTDP <-> ADP + DTTP  (cytosol)
   Genes: WP_056950851.1

48. 5'-nucleotidase (dTMP) (NTD5), EC 3.1.3.89
   DTMP + H2O -> Phosphate + Thymidine  (cytosol)
   Genes: WP_056950498.1 or WP_056951928.1

49. Thymidine kinase (ATP:thymidine) (TMDK1), EC 2.7.1.21
   ATP + Thymidine -> ADP + DTMP + H+  (cytosol)
   Genes: WP_054723435.1

50. Uridylate kinase (dUMP) (URIDK2r), EC 2.7.4.9
   ATP + DUMP <-> ADP + DUDP  (cytosol)
   Genes: WP_054723512.1 or WP_056950719.1 or WP_056951994.1

51. Nucleoside-diphosphate kinase (ATP:dUDP) (NDPK6), EC 2.7.4.6
   ATP + DUDP <-> ADP + DUTP  (cytosol)
   Genes: WP_056950851.1

52. DUTP diphosphatase (DUTPDP), EC 3.6.1.23
   DUTP + H2O -> DUMP + H+ + Diphosphate  (cytosol)
   Genes: WP_056951816.1

53. Nucleoside triphosphate pyrophosphorylase (ctp) (NTPP4), EC 3.6.1.8
   CTP + H2O -> CMP + H+ + Diphosphate  (cytosol)
   Genes: WP_056952068.1

54. Ribonucleoside triphosphate reductase  CTP (RNTR3), EC 1.17.4.2
   CTP + Reduced thioredoxin -> DCTP + H2O + Oxidized thioredoxin  (cytosol)
   Genes: WP_054723086.1 or WP_056951643.1

55. Deoxyadenylate kinase (DADK), EC 2.7.4.3
   ATP + DAMP <-> ADP + DADP  (cytosol)
   Genes: WP_054722431.1 or WP_056950708.1

56. Nucleoside-diphosphate kinase (ATP:dADP) (NDPK8), EC 2.7.4.6
   ATP + DADP <-> ADP + DATP  (cytosol)
   Genes: WP_056950851.1

57. Deoxyguanylate kinase (dGMP:ATP) (DGK1), EC 2.7.4.8
   ATP + DGMP <-> ADP + DGDP  (cytosol)
   Genes: WP_054723741.1 or WP_056951892.1

58. Nucleoside-diphosphate kinase (ATP:dGDP) (NDPK5), EC 2.7.4.6
   ATP + DGDP <-> ADP + DGTP  (cytosol)
   Genes: WP_056950851.1

59. Nucleoside-diphosphate kinase (ATP:GDP) (NDPK1), EC 2.7.4.6
   ATP + GDP <-> ADP + GTP  (cytosol)
   Genes: WP_056950851.1

60. Nucleoside-diphosphate kinase (ATP:UDP) (NDPK2), EC 2.7.4.6
   ATP + UDP <-> ADP + UTP  (cytosol)
   Genes: WP_056950851.1

61. Ribonucleoside triphosphate reductase  UTP (RNTR4), EC 1.17.4.2
   Reduced thioredoxin + UTP -> DUTP + H2O + Oxidized thioredoxin  (cytosol)
   Genes: WP_054723086.1 or WP_056951643.1

62. Nicotinate-nucleotide adenylyltransferase (NNATr), EC 2.7.7.18
   ATP + H+ + Nicotinate D-ribonucleotide <-> Deamino-NAD+ + Diphosphate  (cytosol)
   Genes: WP_082603345.1

63. 5'-nucleotidase (CMP) (NTD4), EC 3.1.3.91
   CMP + H2O -> Cytidine + Phosphate  (cytosol)
   Genes: WP_054723382.1 or WP_056950498.1

64. Cytidine deaminase (CYTD), EC 3.5.4.5
   Cytidine + H+ + H2O -> Ammonium + Uridine  (cytosol)
   Genes: WP_054723227.1

65. ATP:cytidine 5'-phosphotransferase (CYTDK1), EC 2.7.1.48
   ATP + Cytidine -> ADP + CMP + H+  (cytosol)
   Genes: WP_056950396.1

66. Cytidine kinase (GTP) (CYTDK2), EC 2.7.1.48
   Cytidine + GTP -> CMP + GDP + H+  (cytosol)
   Genes: WP_056950396.1

67. 5'-nucleotidase (dAMP) (NTD6), EC 3.1.3.89
   DAMP + H2O -> Deoxyadenosine + Phosphate  (cytosol)
   Genes: WP_056950498.1

68. Deoxyadenosine deaminase (DADA), EC 3.5.4.4
   Deoxyadenosine + H+ + H2O -> Deoxyinosine + Ammonium  (cytosol)
   Genes: WP_056951590.1

69. 5'-nucleotidase (AMP) (NTD7), EC 3.1.3.5
   AMP + H2O -> Adenosine + Phosphate  (cytosol)
   Genes: WP_054723382.1 or WP_056950498.1

70. Adenosine deaminase (ADA), EC 3.5.4.4
   Adenosine + H+ + H2O -> Inosine + Ammonium  (cytosol)
   Genes: WP_056951590.1

71. Adenosine kinase (ADNK1), EC 2.7.1.74
   Adenosine + ATP -> ADP + AMP + H+  (cytosol)
   Genes: WP_056951312.1

72. 5'-nucleotidase (dGMP) (NTD8), EC 3.1.3.89
   DGMP + H2O -> Deoxyguanosine + Phosphate  (cytosol)
   Genes: WP_056950498.1

73. Nucleoside-triphosphatase (ITP) (NTP10), EC 3.6.1.5
   H2O + ITP -> H+ + IDP + Phosphate  (cytosol)
   Genes: WP_054723079.1

74. Nucleoside-triphosphatase (GTP) (NTP3), EC 3.6.5.6
   GTP + H2O -> GDP + H+ + Phosphate  (cytosol)
   Genes: WP_054723079.1

75. Ribonucleoside-diphosphate reductase (ADP) (RNDR1), EC 1.17.4.1
   ADP + Reduced thioredoxin -> DADP + H2O + Oxidized thioredoxin  (cytosol)
   Genes: WP_054723269.1

76. Ribonucleoside-diphosphate reductase (GDP) (RNDR2), EC 1.17.4.1
   GDP + Reduced thioredoxin -> DGDP + H2O + Oxidized thioredoxin  (cytosol)
   Genes: WP_054723269.1 or (WP_056950666.1 and WP_056950669.1)

77. Ribonucleoside-diphosphate reductase (UDP) (RNDR4), EC 1.17.4.1
   Reduced thioredoxin + UDP -> DUDP + H2O + Oxidized thioredoxin  (cytosol)
   Genes: WP_054723269.1

78. Ribonucleoside triphosphate reductase  ATP (RNTR1), EC 1.17.4.2
   ATP + Reduced thioredoxin -> DATP + H2O + Oxidized thioredoxin  (cytosol)
   Genes: WP_054723086.1 or WP_056951643.1

79. Ribonucleoside triphosphate reductase  GTP (RNTR2), EC 1.17.4.2
   GTP + Reduced thioredoxin -> DGTP + H2O + Oxidized thioredoxin  (cytosol)
   Genes: WP_054723086.1 or WP_056951643.1

Genes: WP_056950498.1, WP_056951590.1, WP_054722431.1, WP_056951312.1, WP_054722380.1, WP_056951998.1, WP_054723227.1, WP_056950396.1, WP_056950719.1, WP_056950708.1, WP_054723741.1, WP_056951892.1, WP_056951994.1, WP_054723435.1, WP_056951588.1, WP_056951816.1, WP_054723500.1, WP_054722277.1, WP_056950851.1, WP_082603345.1, WP_056951928.1, WP_054723382.1, WP_054723079.1, WP_056952068.1, WP_054723266.1, WP_054723269.1, WP_056950666.1, WP_056950669.1, WP_054723086.1, WP_056951643.1, WP_056950701.1, WP_054723512.1, WP_054723439.1, WP_056950656.1, WP_054721782.1